Methylglyoxal Metabolism in Demetria terragena DSM 11295
Subsystem of EMBL GEMs Demetria terragena DSM 11295, a genome-scale metabolic model of Demetria terragena DSM 11295. It holds 3 reactions and 5 genes.
The model file names no subsystems; reactions are grouped by the subsystem or pathway that their identifiers have in BiGG, VMH, KEGG or MetaCyc, so a group may be only a fragment of its pathway.

1. Hydroxyacylglutathione hydrolase (GLYOX), EC 3.1.2.6
   H2O + (R)-S-Lactoylglutathione → Reduced glutathione + H+ + D-Lactate  (cytosol)
   Genes: WP_018157229.1 or WP_018158086.1

2. Methylglyoxal synthase (MGSA), EC 4.2.3.3
   Dihydroxyacetone phosphate → Methylglyoxal + Phosphate  (cytosol)
   Genes: WP_018156554.1 (can also be spontaneous)

3. Aldose reductase (methylglyoxal) (ALR2), EC 1.1.1.-
   H+ + Methylglyoxal + NADPH → Acetol + NADP+  (cytosol)
   Genes: WP_018155261.1 or WP_018157690.1